Proteasome - Erigeron canadensis (horseweed)
KEGG pathway ecad03050
Organism: Erigeron canadensis (horseweed) (Eukaryotes > Plants > Eudicots > Daisy family)
The steps and any description are KEGG's general ones. This genome's genes are matched to them by orthology.
Class: Genetic Information Processing > Folding, sorting and degradation

Genes:
- 122584739: probable 26S proteasome non-ATPase regulatory subunit 3 [K03033]
- 122609769: probable 26S proteasome non-ATPase regulatory subunit 3 [K03033]
- 122606455: 26S proteasome non-ATPase regulatory subunit 9 [K06693]
- 122600277: 26S proteasome non-ATPase regulatory subunit 12 homolog A-like [K03035]
- 122584769: 26S proteasome non-ATPase regulatory subunit 11 homolog [K03036]
- 122601769: 26S proteasome non-ATPase regulatory subunit 11 homolog [K03036]
- 122587035: 26S proteasome non-ATPase regulatory subunit 6 homolog [K03037]
- 122578115: 26S proteasome non-ATPase regulatory subunit 7 homolog [K03038]
- 122599248: 26S proteasome non-ATPase regulatory subunit 13 homolog B-like [K03039]
- 122606710: 26S proteasome non-ATPase regulatory subunit 14 homolog isoform X1 [K03030]
- 122578287: 26S proteasome non-ATPase regulatory subunit 8 homolog [K03031]
- 122579529: protein DELETION OF SUV3 SUPPRESSOR 1(I)-like [K10881]
- 122588999: protein DELETION OF SUV3 SUPPRESSOR 1(I)-like [K10881]
- 122608079: protein DELETION OF SUV3 SUPPRESSOR 1(I)-like [K10881]
- 122582939: uncharacterized protein LOC122582939 [K03029]
- 122586369: 26S proteasome non-ATPase regulatory subunit 4 homolog [K03029]
- 122586444: uncharacterized protein LOC122586444 [K03029]
- 122587211: 26S proteasome non-ATPase regulatory subunit 4 homolog isoform X1 [K03029]
- 122592492: 26S proteasome non-ATPase regulatory subunit 4 homolog [K03029]
- 122598623: uncharacterized protein LOC122598623 [K03029]
- 122601791: 26S proteasome non-ATPase regulatory subunit 4 homolog isoform X1 [K03029]
- 122603299: 26S proteasome non-ATPase regulatory subunit 4 homolog [K03029]
- 122608737: uncharacterized protein LOC122608737 [K03029]
- 122578298: 26S proteasome non-ATPase regulatory subunit 2 homolog A-like [K03028]
- 122588729: 26S proteasome non-ATPase regulatory subunit 2 homolog A-like [K03028]
- 122603270: 26S proteasome non-ATPase regulatory subunit 1 homolog A-like [K03032]
- 122597791: 26S proteasome regulatory subunit RPN13 [K06691]
- 122595112: 26S proteasome regulatory subunit 7 homolog [K03061]
- 122581350: 26S proteasome regulatory subunit 4 homolog
- 122606990: 26S proteasome regulatory subunit 4 homolog A-like [K03062]
- 122601037: 26S proteasome regulatory subunit 8 homolog
- 122607736: 26S proteasome regulatory subunit 8 homolog A-like [K03066]
- 122595285: 26S proteasome regulatory subunit S10B homolog
- 122599162: 26S proteasome regulatory subunit S10B homolog B-like [K03064]
- 122591095: 26S proteasome regulatory subunit 6A homolog [K03065]
- 122594427: 26S proteasome regulatory subunit 6B homolog [K03063]
- 122607678: 26S proteasome regulatory subunit 6B homolog [K03063]
- 122602306: proteasome activator subunit 4 [K06699]
- 122581296: proteasome subunit alpha type-6-like [K02730; EC 3.4.25.1]
- 122606816: proteasome subunit alpha type-6 [K02730; EC 3.4.25.1]
- 122593846: proteasome subunit alpha type-2-A [K02726; EC 3.4.25.1]
- 122593959: proteasome subunit alpha type-4 [K02728; EC 3.4.25.1]
- 122603907: proteasome subunit alpha type-4 [K02728; EC 3.4.25.1]
- 122589391: proteasome subunit alpha type-7 [K02731; EC 3.4.25.1]
- 122589666: proteasome subunit alpha type-5-like [K02729; EC 3.4.25.1]
- 122592425: proteasome subunit alpha type-5 [K02729; EC 3.4.25.1]
- 122589653: proteasome subunit alpha type-1-A-like [K02725; EC 3.4.25.1]
- 122581686: proteasome subunit alpha type-3 [K02727; EC 3.4.25.1]
- 122599663: proteasome subunit beta type-6 [K02738; EC 3.4.25.1]
- 122610089: proteasome subunit beta type-7-B-like [K02739; EC 3.4.25.1]
- 122578488: proteasome subunit beta type-3-A [K02735; EC 3.4.25.1]
- 122594470: proteasome subunit beta type-2-A-like [K02734; EC 3.4.25.1]
- 122578644: proteasome subunit beta type-5-B-like [K02737; EC 3.4.25.1]
- 122585642: proteasome subunit beta type-5-B-like [K02737; EC 3.4.25.1]
- 122595769: proteasome subunit beta type-1 [K02732; EC 3.4.25.1]
- 122599603: proteasome subunit beta type-1-like [K02732; EC 3.4.25.1]
- 122578327: proteasome subunit beta type-4-like [K02736; EC 3.4.25.1]
- 122596587: proteasome subunit beta type-4-like [K02736; EC 3.4.25.1]
- 122592913: probable proteasome inhibitor [K06700]
- 122603988: cyclin-B1-2-like [K11599]
